Pathway: Histidine metabolism - Luteibacter aegosomaticola
KEGG pathway laes00340
Organism: Luteibacter aegosomaticola (Prokaryotes > Bacteria > other Gammaproteobacteria > Luteibacter)
The steps and any description are KEGG's general ones. This genome's genes are matched to them by orthology.
Class: Metabolism > Amino acid metabolism

[Histidine biosynthesis, PRPP => histidine (module M00026, complete in this genome)]
Step 1: 5-Phospho-alpha-D-ribose 1-diphosphate <=> 1-(5-Phospho-D-ribosyl)-ATP. 1-(5-Phospho-D-ribosyl)-ATP + Diphosphate <=> ATP + 5-Phospho-alpha-D-ribose 1-diphosphate (R01071, EC 2.4.2.17). Catalysed by ATP phosphoribosyltransferase: hisG (L2Y96_07520).
Step 2: 1-(5-Phospho-D-ribosyl)-ATP => Phosphoribosyl-AMP. 1-(5-Phospho-D-ribosyl)-ATP + H2O <=> Phosphoribosyl-AMP + Diphosphate (R04035, EC 3.6.1.31). Catalysed by phosphoribosyl-AMP cyclohydrolase / phosphoribosyl-ATP pyrophosphohydrolase: hisIE (L2Y96_07555).
Step 3: Phosphoribosyl-AMP => 5-(5-Phospho-D-ribosylaminoformimino)-1-(5-phosphoribosyl)-imidazole-4-carboxamide. Phosphoribosyl-AMP + H2O <=> 5-(5-Phospho-D-ribosylaminoformimino)-1-(5-phosphoribosyl)-imidazole-4-carboxamide (R04037, EC 3.5.4.19). Catalysed by phosphoribosyl-AMP cyclohydrolase / phosphoribosyl-ATP pyrophosphohydrolase: hisIE.
Step 4: 5-(5-Phospho-D-ribosylaminoformimino)-1-(5-phosphoribosyl)-imidazole-4-carboxamide <=> N-(5'-Phospho-D-1'-ribulosylformimino)-5-amino-1-(5''-phospho-D-ribosyl)-4-imidazolecarboxamide (R04640, EC 5.3.1.16). Catalysed by phosphoribosylformimino-5-aminoimidazole carboxamide ribotide isomerase: hisA (L2Y96_07545).
Step 5: N-(5'-Phospho-D-1'-ribulosylformimino)-5-amino-1-(5''-phospho-D-ribosyl)-4-imidazolecarboxamide => D-erythro-1-(Imidazol-4-yl)glycerol 3-phosphate. N-(5'-Phospho-D-1'-ribulosylformimino)-5-amino-1-(5''-phospho-D-ribosyl)-4-imidazolecarboxamide + L-Glutamine <=> D-erythro-1-(Imidazol-4-yl)glycerol 3-phosphate + 1-(5'-Phosphoribosyl)-5-amino-4-imidazolecarboxamide + L-Glutamate (R04558, EC 4.3.2.10). Catalysed by imidazole glycerol-phosphate synthase subunit HisF: hisF (L2Y96_07550); imidazole glycerol-phosphate synthase subunit HisH: hisH (L2Y96_07540).
Step 6: D-erythro-1-(Imidazol-4-yl)glycerol 3-phosphate => 3-(Imidazol-4-yl)-2-oxopropyl phosphate. D-erythro-1-(Imidazol-4-yl)glycerol 3-phosphate <=> 3-(Imidazol-4-yl)-2-oxopropyl phosphate + H2O (R03457, EC 4.2.1.19). Catalysed by imidazoleglycerol-phosphate dehydratase / histidinol-phosphatase: hisB (L2Y96_07535).
Step 7: 3-(Imidazol-4-yl)-2-oxopropyl phosphate <=> L-Histidinol phosphate. L-Histidinol phosphate + 2-Oxoglutarate <=> 3-(Imidazol-4-yl)-2-oxopropyl phosphate + L-Glutamate (R03243, EC 2.6.1.9). Catalysed by histidinol-phosphate aminotransferase: hisC (L2Y96_07530), hisC (L2Y96_07660).
Step 8: L-Histidinol phosphate => L-Histidinol. L-Histidinol phosphate + H2O <=> L-Histidinol + Orthophosphate (R03013, EC 3.1.3.15). Catalysed by imidazoleglycerol-phosphate dehydratase / histidinol-phosphatase: hisB; histidinol-phosphatase: hisN (L2Y96_08630), L2Y96_17560.
Step 9: L-Histidinol => L-Histidinal. L-Histidinol + NAD+ <=> L-Histidinal + NADH + H+ (R03012, EC 1.1.1.23). Catalysed by histidinol dehydrogenase: hisD (L2Y96_07525).
Step 10: L-Histidinal => L-Histidine. L-Histidinal + H2O + NAD+ <=> L-Histidine + NADH + H+ (R01163, EC 1.1.1.23). Catalysed by histidinol dehydrogenase: hisD.

[Histidine degradation, histidine => N-formiminoglutamate => glutamate (module M00045, complete in this genome)]
Step 1: L-Histidine => Urocanate. L-Histidine <=> Urocanate + Ammonia (R01168, EC 4.3.1.3). Catalysed by histidine ammonia-lyase: L2Y96_07505.
Step 2: Urocanate => 4-Imidazolone-5-propanoate. 4-Imidazolone-5-propanoate <=> Urocanate + H2O (R02914, EC 4.2.1.49). Catalysed by urocanate hydratase: hutU (L2Y96_06550).
Step 3: 4-Imidazolone-5-propanoate => N-Formimino-L-glutamate. 4-Imidazolone-5-propanoate + H2O <=> N-Formimino-L-glutamate (R02288, EC 3.5.2.7). Catalysed by imidazolonepropionase: hutI (L2Y96_08760).
Step 4: N-Formimino-L-glutamate => N-Formyl-L-glutamate. N-Formimino-L-glutamate + H2O <=> N-Formyl-L-glutamate + Ammonia (R02286, EC 3.5.3.13). Catalysed by formimidoylglutamate deiminase: L2Y96_08775.
Step 5: N-Formyl-L-glutamate => L-Glutamate. N-Formyl-L-glutamate + H2O <=> Formate + L-Glutamate (R00525, EC 3.5.1.68). Catalysed by N-formylglutamate deformylase: hutG (L2Y96_15490).

[Further reactions]
Imidazole-4-acetaldehyde => Imidazole-4-acetate. Imidazole-4-acetaldehyde + NAD+ + H2O <=> Imidazole-4-acetate + NADH + H+ (R04065, EC 1.2.1.3). Catalysed by aldehyde dehydrogenase (NAD+): L2Y96_15630.
N-Methylhistamine => Methylimidazole acetaldehyde. N-Methylhistamine + H2O + Oxygen <=> Methylimidazole acetaldehyde + Ammonia + Hydrogen peroxide (R04674, EC 1.4.3.4). Catalysed by monoamine oxidase: L2Y96_17410, L2Y96_00345.

[Modules complete in this genome]
Histidine biosynthesis, PRPP => histidine (M00026)
Histidine degradation, histidine => N-formiminoglutamate => glutamate (M00045)
